Organism: Allochromatium vinosum DSM 180. Proteins placed by automatic annotation (unreviewed entries).

Sub-pathway: ppGpp from GDP
Step 1 of 1: guanosine-3',5'-bis(diphosphate) 3'-diphosphatase (EC 3.1.7.2). Genes: Alvin_2981 (D3RRH0)
  guanosine 3',5'-bis(diphosphate) + H2O = GDP + diphosphate + H(+) [RHEA:14253]

Pathway: ppGpp biosynthesis (purine metabolism) in Allochromatium vinosum DSM 180.
